Pyruvate oxidation in Methanosarcina mazei Go1

Genome GCF_000007065.1 (Euryarchaeota); 4 of 10 orthologous groups present.

- PorA, Pyruvate:ferredoxin oxidoreductase or related 2-oxoacid:ferredoxin oxidoreductase, alpha subunit (COG0674; EC 1.2.7.1): MM_RS02265 (WP_011032373.1, 579 aa), MM_RS06950 (WP_011033286.1, 402 aa), MM_RS16545 (WP_011035077.1, 351 aa)
  2 oxidized [2Fe-2S]-[ferredoxin] + pyruvate + CoA = 2 reduced [2Fe-2S]-[ferredoxin] + acetyl-CoA + CO2 + H(+)
- PorB, Pyruvate:ferredoxin oxidoreductase or related 2-oxoacid:ferredoxin oxidoreductase, beta subunit (COG1013; EC 1.2.7.1): MM_RS02260 (WP_011032372.1, 283 aa), MM_RS06945 (WP_011033285.1, 296 aa), MM_RS16550 (WP_011035078.1, 481 aa)
  2 oxidized [2Fe-2S]-[ferredoxin] + pyruvate + CoA = 2 reduced [2Fe-2S]-[ferredoxin] + acetyl-CoA + CO2 + H(+)
- PorG, Pyruvate:ferredoxin oxidoreductase or related 2-oxoacid:ferredoxin oxidoreductase, gamma subunit (COG1014; EC 1.2.7.1): MM_RS02265 (WP_011032373.1, 579 aa), MM_RS06960 (WP_011033288.1, 182 aa), MM_RS10855 (WP_011034025.1, 200 aa), MM_RS13640 (WP_011034547.1, 230 aa), MM_RS16550 (WP_011035078.1, 481 aa)
  2 oxidized [2Fe-2S]-[ferredoxin] + pyruvate + CoA = 2 reduced [2Fe-2S]-[ferredoxin] + acetyl-CoA + CO2 + H(+)
- PorD, Pyruvate:ferredoxin oxidoreductase or related 2-oxoacid:ferredoxin oxidoreductase, delta subunit (COG1144; EC 1.2.7.1): MM_RS06955 (WP_011033287.1, 110 aa), MM_RS08080 (WP_011033511.1, 346 aa)
  2 oxidized [2Fe-2S]-[ferredoxin] + pyruvate + CoA = 2 reduced [2Fe-2S]-[ferredoxin] + acetyl-CoA + CO2 + H(+)
Not found in this genome: AcoB (COG0022), AceF (COG0508), AcoA (COG1071), PflD (COG1882), AceE (COG2609), PDC1 (COG3961)
